# Protein biosynthesis > ribosome biogenesis > large ribosomal subunit (LSU) > LSU proteome > component RPL23

Organism: Eragrostis curvula
Source: MapMan bin assignment (PLAZA 5.0)

Genes assigned to this bin (3):
- EJB05_22056
- EJB05_19230
- EJB05_08081

Identifier: 17.1.2.1.23
Parent bin: Protein biosynthesis > ribosome biogenesis > large ribosomal subunit (LSU) > LSU proteome
